Glycine biosynthesis in Micromonospora polyrhachis

Class: Amino-acid biosynthesis. Proteins placed by automatic annotation (unreviewed entries).

Sub-pathway: glycine from L-serine
Step 1 of 1: glycine hydroxymethyltransferase (EC 2.1.2.1). Genes: glyA (FHR38_001354, A0A7W7SN19), glyA (FHR38_004049, A0A7W7WQI7)
  (6R)-5,10-methylene-5,6,7,8-tetrahydrofolate + glycine + H2O = (6S)-5,6,7,8-tetrahydrofolate + L-serine [RHEA:15481]
